Organism: Davidia involucrata
Source: MapMan bin assignment (PLAZA 5.0)

Genes assigned to this bin (1):
- Dinv40737

MapMan bin: Cell cycle organisation > organellar DNA replication > DNA polymerase (POP)
Identifier: 13.5.1
Parent bin: Cell cycle organisation > organellar DNA replication
